# Photosynthesis > photophosphorylation > linear electron flow > ferredoxin electron carrier activities > non-NADP-reduction-targeted ferredoxin (FdC)

Organism: Fragaria vesca
Source: MapMan bin assignment (PLAZA 5.0)

Genes assigned to this bin (2):
- FvH4_4g15630
- FvH4_5g21760

Identifier: 1.1.5.1.2
Parent bin: Photosynthesis > photophosphorylation > linear electron flow > ferredoxin electron carrier activities
